A KEGG organism pathway
Organism: Panacibacter ginsenosidivorans (Prokaryotes > Bacteria > Bacteroidota > Panacibacter)
The steps and any description are KEGG's general ones. This genome's genes are matched to them by orthology.

## Reactions
Daidzin => Daidzein. Daidzin + H2O <=> Daidzein + beta-D-Glucose (R13051, EC 3.2.1.21). Catalysed by beta-glucosidase: FRZ67_05955, FRZ67_01910, bglX (FRZ67_11535).
Genistin => Genistein. Genistin + H2O <=> Genistein + beta-D-Glucose (R13052, EC 3.2.1.21). Catalysed by beta-glucosidase: FRZ67_05955, FRZ67_01910, bglX.
Rutin => Isoquercitrin. Rutin + H2O <=> Isoquercitrin + beta-L-Rhamnose (R13063, EC 3.2.1.40). Catalysed by alpha-L-rhamnosidase: FRZ67_21965, FRZ67_21975, FRZ67_18320.
Isoquercitrin => Quercetin. Isoquercitrin + H2O <=> Quercetin + beta-D-Glucose (R13065, EC 3.2.1.21). Catalysed by beta-glucosidase: FRZ67_05955, FRZ67_01910, bglX.
Naringin => Naringenin 7-O-beta-D-glucoside. Naringin + H2O <=> Naringenin 7-O-beta-D-glucoside + beta-L-Rhamnose (R13064, EC 3.2.1.40). Catalysed by alpha-L-rhamnosidase: FRZ67_21965, FRZ67_21975, FRZ67_18320.
Naringenin 7-O-beta-D-glucoside => Naringenin. Naringenin 7-O-beta-D-glucoside + H2O <=> Naringenin + beta-D-Glucose (R13081, EC 3.2.1.21). Catalysed by beta-glucosidase: FRZ67_05955, FRZ67_01910, bglX.

The pathway described above: Degradation of flavonoids - Panacibacter ginsenosidivorans
KEGG pathway pgin00946
Class: Metabolism > Biosynthesis of other secondary metabolites
